Cytoskeleton organisation > microtubular network > microtubule Tubulin heterodimer formation > gamma-Tubulin Ring Complex (gamma-TuRC) > component GCP4
Zostera marina, MapMan bin assignment (PLAZA 5.0)

Identifier: 20.1.2.1.4
Parent bin: Cytoskeleton organisation > microtubular network > microtubule Tubulin heterodimer formation > gamma-Tubulin Ring Complex (gamma-TuRC)

Genes assigned to this bin (1):
- Zosma01g28200
